Pathway: Alanine, aspartate and glutamate metabolism - Thiothrix unzii
KEGG pathway tun00250
Organism: Thiothrix unzii (Prokaryotes > Bacteria > other Gammaproteobacteria > Thiothrix)
Genes are placed on KEGG's reference pathway by orthology. The organism may not use every step.
Only part of this genome's gene assignments is listed here.
Class: Metabolism > Amino acid metabolism

## Reactions
Succinate semialdehyde => Succinate. Succinate semialdehyde + NAD+ + H2O <=> Succinate + NADH + H+ (R00713, EC 1.2.1.16). Catalysed by succinate-semialdehyde dehydrogenase / glutarate-semialdehyde dehydrogenase: J9260_03085.
Succinate semialdehyde => Succinate. Succinate semialdehyde + NADP+ + H2O <=> Succinate + NADPH + H+ (R00714, EC 1.2.1.16, 1.2.1.79). Catalysed by succinate-semialdehyde dehydrogenase / glutarate-semialdehyde dehydrogenase: J9260_03085.
L-Glutamate <=> Ammonia + 2-Oxoglutarate. L-Glutamate + NADP+ + H2O <=> 2-Oxoglutarate + Ammonia + NADPH + H+ (R00248, EC 1.4.1.13). Catalysed by glutamate synthase (NADPH) large chain: gltB (J9260_06720); glutamate synthase (NADPH) small chain: J9260_06725, J9260_08835.
L-Glutamine + 2-Oxoglutarate => L-Glutamate. 2 L-Glutamate + NADP+ <=> L-Glutamine + 2-Oxoglutarate + NADPH + H+ (R00114, EC 1.4.1.13). Catalysed by glutamate synthase (NADPH) large chain: gltB; glutamate synthase (NADPH) small chain: J9260_06725, J9260_08835.
L-Glutamate => L-Glutamine. ATP + L-Glutamate + Ammonia <=> ADP + Orthophosphate + L-Glutamine (R00253, EC 6.3.1.2). Catalysed by glutamine synthetase: J9260_15295, glnA (J9260_15300).
L-Glutamine => Ammonia + L-Glutamate. L-Glutamine + H2O <=> L-Glutamate + Ammonia (R00256, EC 6.3.5.5). Catalysed by carbamoyl-phosphate synthase large subunit: carB (J9260_06845); carbamoyl-phosphate synthase small subunit: carA (J9260_06840).
L-Glutamine => Carbamoyl phosphate. 2 ATP + L-Glutamine + HCO3- + H2O <=> 2 ADP + Orthophosphate + L-Glutamate + Carbamoyl phosphate (R00575, EC 6.3.5.5). Catalysed by carbamoyl-phosphate synthase large subunit: carB; carbamoyl-phosphate synthase small subunit: carA.
L-Glutamine => D-Glucosamine 6-phosphate. L-Glutamine + D-Fructose 6-phosphate <=> L-Glutamate + D-Glucosamine 6-phosphate (R00768, EC 2.6.1.16). Catalysed by glutamine---fructose-6-phosphate transaminase (isomerizing): glmS (J9260_01475), glmS (J9260_17950).
L-Glutamine => 5-Phosphoribosylamine. 5-Phosphoribosylamine + Diphosphate + L-Glutamate <=> L-Glutamine + 5-Phospho-alpha-D-ribose 1-diphosphate + H2O (R01072, EC 2.4.2.14). Catalysed by amidophosphoribosyltransferase: purF (J9260_12975).
L-Alanine => Pyruvate. L-Alanine + Glyoxylate <=> Pyruvate + Glycine (R00369, EC 2.6.1.44). Catalysed by alanine-glyoxylate transaminase / serine-glyoxylate transaminase / serine-pyruvate transaminase: J9260_01990, J9260_04670.
L-Aspartate <=> Oxaloacetate. L-Aspartate + 2-Oxoglutarate <=> Oxaloacetate + L-Glutamate (R00355, EC 2.6.1.1). Catalysed by aspartate aminotransferase: J9260_11825.
L-Aspartate => Oxaloacetate. L-Aspartate + H2O + Oxygen <=> Oxaloacetate + Ammonia + Hydrogen peroxide (R00357, EC 1.4.3.16). Catalysed by L-aspartate oxidase: nadB (J9260_07680).
L-Aspartate <=> L-Asparagine. ATP + L-Aspartate + L-Glutamine + H2O <=> AMP + Diphosphate + L-Asparagine + L-Glutamate (R00578, EC 6.3.5.4). Catalysed by asparagine synthase (glutamine-hydrolysing): J9260_02005, asnB (J9260_17530).
L-Aspartate => N6-(1,2-Dicarboxyethyl)-AMP. GTP + IMP + L-Aspartate <=> GDP + Orthophosphate + N6-(1,2-Dicarboxyethyl)-AMP (R01135, EC 6.3.4.4). Catalysed by adenylosuccinate synthase: J9260_04505.
N6-(1,2-Dicarboxyethyl)-AMP => Fumarate. N6-(1,2-Dicarboxyethyl)-AMP <=> Fumarate + AMP (R01083, EC 4.3.2.2). Catalysed by adenylosuccinate lyase: purB (J9260_11395).
L-Aspartate => N-Carbamoyl-L-aspartate. Carbamoyl phosphate + L-Aspartate <=> Orthophosphate + N-Carbamoyl-L-aspartate (R01397, EC 2.1.3.2). Catalysed by aspartate carbamoyltransferase catalytic subunit: J9260_16160.
L-Aspartate => N-(L-Arginino)succinate. ATP + L-Citrulline + L-Aspartate <=> AMP + Diphosphate + N-(L-Arginino)succinate (R01954, EC 6.3.4.5). Catalysed by argininosuccinate synthase: J9260_06900.
N-(L-Arginino)succinate => Fumarate. N-(L-Arginino)succinate <=> Fumarate + L-Arginine (R01086, EC 4.3.2.1). Catalysed by argininosuccinate lyase: argH (J9260_01700).
